# Pentose phosphate pathway - Photorhabdus akhurstii
KEGG pathway pakh00030
Organism: Photorhabdus akhurstii (Prokaryotes > Bacteria > Enterobacteria > Photorhabdus)
Genes are placed on KEGG's reference pathway by orthology. The organism may not use every step.
Class: Metabolism > Carbohydrate metabolism

The pentose phosphate pathway is a process of glucose turnover that produces NADPH as reducing equivalents and pentoses as essential parts of nucleotides. There are two different phases in the pathway. One is irreversible oxidative phase in which glucose-6P is converted to ribulose-5P by oxidative decarboxylation, and NADPH is generated. The other is reversible non-oxidative phase in which phosphorylated sugars are interconverted to generate xylulose-5P, ribulose-5P, and ribose-5P. Phosphoribosyl pyrophosphate (PRPP) formed from ribose-5P is an activated compound used in the biosynthesis of histidine and purine/pyrimidine nucleotides. This pathway map also shows the Entner-Doudoroff pathway where 6-P-gluconate is dehydrated and then cleaved into pyruvate and glyceraldehyde-3P.

## Pentose phosphate pathway, oxidative phase, glucose-6P => ribulose-5P (module M00006, complete in this genome)
1. beta-D-Glucose 6-phosphate => D-Glucono-1,5-lactone 6-phosphate. beta-D-Glucose 6-phosphate + NADP+ <=> D-Glucono-1,5-lactone 6-phosphate + NADPH + H+ (R02736, EC 1.1.1.363, 1.1.1.49). Catalysed by glucose-6-phosphate 1-dehydrogenase: B0X70_11015. Alternatively: beta-D-Glucose 6-phosphate + NAD+ <=> D-Glucono-1,5-lactone 6-phosphate + NADH + H+ (R10907, EC 1.1.1.363). Catalysed by glucose-6-phosphate 1-dehydrogenase: B0X70_11015.
2. D-Glucono-1,5-lactone 6-phosphate => 6-Phospho-D-gluconate. D-Glucono-1,5-lactone 6-phosphate + H2O <=> 6-Phospho-D-gluconate (R02035, EC 3.1.1.31). Catalysed by 6-phosphogluconolactonase: B0X70_07730.
3. 6-Phospho-D-gluconate => D-Ribulose 5-phosphate. 6-Phospho-D-gluconate + NADP+ <=> D-Ribulose 5-phosphate + CO2 + NADPH + H+ (R01528, EC 1.1.1.44). Catalysed by 6-phosphogluconate dehydrogenase: B0X70_08095. Alternatively: 6-Phospho-D-gluconate + NAD+ <=> D-Ribulose 5-phosphate + CO2 + NADH + H+ (R10221, EC 1.1.1.343). Catalysed by 6-phosphogluconate dehydrogenase: B0X70_08095.

## Pentose phosphate pathway, non-oxidative phase, fructose-6P => ribose-5P (module M00007, complete in this genome)
1. D-Fructose 6-phosphate + D-Glyceraldehyde 3-phosphate <=> D-Erythrose 4-phosphate + D-Xylulose 5-phosphate (R01067, EC 2.2.1.1). Catalysed by transketolase: B0X70_05100.
2. D-Erythrose 4-phosphate + D-Fructose 6-phosphate <=> Sedoheptulose 7-phosphate + D-Glyceraldehyde 3-phosphate. Sedoheptulose 7-phosphate + D-Glyceraldehyde 3-phosphate <=> D-Erythrose 4-phosphate + D-Fructose 6-phosphate (R08575, EC 2.2.1.2). Catalysed by transaldolase: B0X70_03370.
3. Sedoheptulose 7-phosphate + D-Glyceraldehyde 3-phosphate <=> D-Ribose 5-phosphate + D-Xylulose 5-phosphate (R01641, EC 2.2.1.1). Catalysed by transketolase: B0X70_05100.
4. D-Xylulose 5-phosphate <=> D-Ribulose 5-phosphate. D-Ribulose 5-phosphate <=> D-Xylulose 5-phosphate (R01529, EC 5.1.3.1). Catalysed by ribulose-phosphate 3-epimerase: B0X70_00400.
5. D-Ribulose 5-phosphate <=> D-Ribose 5-phosphate. Reaction R01056. No gene is listed for this step.

## Pentose phosphate pathway (Pentose phosphate cycle) (module M00004, partly present)
1. beta-D-Glucose 6-phosphate => D-Glucono-1,5-lactone 6-phosphate. Reaction R02736 (B0X70_11015), as in step 1 of module M00006. Alternatively: Reaction R10907 (B0X70_11015), as in step 1 of module M00006.
2. D-Glucono-1,5-lactone 6-phosphate => 6-Phospho-D-gluconate. Reaction R02035 (B0X70_07730), as in step 2 of module M00006.
3. 6-Phospho-D-gluconate => D-Ribulose 5-phosphate. Reaction R01528 (B0X70_08095), as in step 3 of module M00006. Alternatively: Reaction R10221 (B0X70_08095), as in step 3 of module M00006.
4. D-Ribulose 5-phosphate <=> D-Xylulose 5-phosphate. Reaction R01529 (B0X70_00400), as in step 4 of module M00007.
5. From the product of step 3: D-Ribulose 5-phosphate <=> D-Ribose 5-phosphate. Reaction R01056. No gene is listed for this step.
6. D-Ribose 5-phosphate + D-Xylulose 5-phosphate <=> Sedoheptulose 7-phosphate + D-Glyceraldehyde 3-phosphate. Reaction R01641 (B0X70_05100), as in step 3 of module M00007.
7. Sedoheptulose 7-phosphate + D-Glyceraldehyde 3-phosphate <=> D-Erythrose 4-phosphate + D-Fructose 6-phosphate. Reaction R08575 (B0X70_03370), as in step 2 of module M00007.
8. D-Erythrose 4-phosphate + D-Xylulose 5-phosphate <=> D-Fructose 6-phosphate + D-Glyceraldehyde 3-phosphate. Reaction R01067 (B0X70_05100), as in step 1 of module M00007.
9. D-Fructose 6-phosphate <=> alpha-D-Glucose 6-phosphate. alpha-D-Glucose 6-phosphate <=> D-Fructose 6-phosphate (R13199, EC 5.3.1.9). Catalysed by glucose-6-phosphate isomerase: B0X70_02490.
10. alpha-D-Glucose 6-phosphate <=> beta-D-Glucose 6-phosphate (R02739, EC 5.3.1.9). Catalysed by glucose-6-phosphate isomerase: B0X70_02490.

## Formaldehyde assimilation, ribulose monophosphate pathway (module M00345, partly present)
1. D-Ribulose 5-phosphate + Formaldehyde <=> D-arabino-Hex-3-ulose 6-phosphate. Reaction R05338. No gene is listed for this step.
2. D-arabino-Hex-3-ulose 6-phosphate <=> D-Fructose 6-phosphate. Reaction R05339. No gene is listed for this step.
3. D-Fructose 6-phosphate => D-Fructose 1,6-bisphosphate. ATP + D-Fructose 6-phosphate <=> ADP + D-Fructose 1,6-bisphosphate (R00756, EC 2.7.1.11). Catalysed by 6-phosphofructokinase 1: B0X70_24215.
4. D-Fructose 1,6-bisphosphate <=> D-Glyceraldehyde 3-phosphate. D-Fructose 1,6-bisphosphate <=> Glycerone phosphate + D-Glyceraldehyde 3-phosphate (R01068, EC 4.1.2.13). Catalysed by fructose-bisphosphate aldolase, class II: B0X70_05125; fructose-bisphosphate aldolase, class I: B0X70_14180; fructose-bisphosphate aldolase / 2-amino-3,7-dideoxy-D-threo-hept-6-ulosonate synthase: B0X70_03095.

## Further reactions
  2-Dehydro-3-deoxy-6-phospho-D-gluconate <=> D-Glyceraldehyde 3-phosphate + Pyruvate (R05605, EC 4.1.2.14). Catalysed by 2-dehydro-3-deoxyphosphogluconate aldolase / (4S)-4-hydroxy-2-oxoglutarate aldolase: B0X70_00765.
  D-Ribose 5-phosphate <=> 5-Phospho-alpha-D-ribose 1-diphosphate. ATP + D-Ribose 5-phosphate <=> AMP + 5-Phospho-alpha-D-ribose 1-diphosphate (R01049, EC 2.7.6.1). Catalysed by ribose-phosphate pyrophosphokinase: B0X70_10625.
  2-Dehydro-3-deoxy-D-gluconate => 2-Dehydro-3-deoxy-6-phospho-D-gluconate. ATP + 2-Dehydro-3-deoxy-D-gluconate <=> ADP + 2-Dehydro-3-deoxy-6-phospho-D-gluconate (R01541, EC 2.7.1.45). Catalysed by 2-dehydro-3-deoxygluconokinase: B0X70_00760.
  D-Fructose 1,6-bisphosphate => D-Fructose 6-phosphate. D-Fructose 1,6-bisphosphate + H2O <=> D-Fructose 6-phosphate + Orthophosphate (R00762, EC 3.1.3.11). Catalysed by fructose-1,6-bisphosphatase I: B0X70_22915.
  alpha-D-Glucose 6-phosphate <=> beta-D-Fructose 6-phosphate (R02740, EC 5.3.1.9). Catalysed by glucose-6-phosphate isomerase: B0X70_02490.
  D-Gluconic acid => 6-Phospho-D-gluconate. ATP + D-Gluconic acid <=> ADP + 6-Phospho-D-gluconate (R01737, EC 2.7.1.12). Catalysed by gluconokinase: B0X70_22255.
  D-Ribose <=> D-Ribose 5-phosphate. ATP + D-Ribose <=> ADP + D-Ribose 5-phosphate (R01051, EC 2.7.1.15). Catalysed by ribokinase: B0X70_00280.
  alpha-D-Ribose 1-phosphate <=> D-Ribose 5-phosphate (R01057, EC 5.4.2.2, 5.4.2.7). Catalysed by phosphoglucomutase: B0X70_07225; phosphopentomutase: B0X70_03135.
  2-Deoxy-D-ribose 1-phosphate <=> 2-Deoxy-D-ribose 5-phosphate (R02749, EC 5.4.2.7). Catalysed by phosphopentomutase: B0X70_03135.
  2-Deoxy-D-ribose 5-phosphate <=> D-Glyceraldehyde 3-phosphate. 2-Deoxy-D-ribose 5-phosphate <=> D-Glyceraldehyde 3-phosphate + Acetaldehyde (R01066, EC 4.1.2.4). Catalysed by deoxyribose-phosphate aldolase: B0X70_03125.
  Deoxyribose <=> 2-Deoxy-D-ribose 5-phosphate. 2-Deoxy-D-ribose 5-phosphate + ADP <=> Deoxyribose + ATP (R02750, EC 2.7.1.15). Catalysed by ribokinase: B0X70_00280.

## Other genes on the map
  B0X70_18195: ribose 5-phosphate isomerase

## Modules complete in this genome
  Glucuronate degradation, glucuronate => pyruvate + glyceraldehyde-3P (M00061)
  PRPP biosynthesis, ribose-5P => PRPP (M00005)
  Pentose phosphate pathway, oxidative phase, glucose-6P => ribulose-5P (M00006)
  Pentose phosphate pathway, non-oxidative phase, fructose-6P => ribose-5P (M00007)
